CTP biosynthesis via de novo pathway in Neptunomonas antarctica

Class: Pyrimidine metabolism. Proteins placed by automatic annotation (unreviewed entries).

Sub-pathway: UDP from UMP (UMPK route)
Step 1 of 1: UMP kinase (EC 2.7.4.22). Genes: pyrH (SAMN05421760_101793, A0A1N7J931)
  UMP + ATP = UDP + ADP [RHEA:24400]

Sub-pathway: CTP from UDP
Step 2 of 2: CTP synthase (glutamine hydrolyzing) (EC 6.3.4.2). Genes: pyrG (SAMN05421760_101808, A0A1N7J9C4)
  UTP + L-glutamine + ATP + H2O = CTP + L-glutamate + ADP + phosphate + 2 H(+) [RHEA:26426]
  L-glutamine + H2O = L-glutamate + NH4(+) [RHEA:15889]
  UTP + NH4(+) + ATP = CTP + ADP + phosphate + 2 H(+) [RHEA:16597]
